Organism: Medicago truncatula
Source: MapMan bin assignment (PLAZA 5.0)

Genes assigned to this bin (1):
- Medtr4g050850

MapMan bin: Photosynthesis > photophosphorylation > photosystem II > PS-II complex > component PsbL
Identifier: 1.1.1.2.6
Parent bin: Photosynthesis > photophosphorylation > photosystem II > PS-II complex
